spermine and spermidine degradation I

Organism: Citrus sinensis
Source: SweetorangeCyc enzyme list, placed on PMN pathways by enzyme name (computationally predicted pathway/genome database)

Reaction steps:
1. acetyl-CoA + spermine => N1-acetylspermine + coenzyme A + H+ (EC 2.3.1.57; RXN-9939)
   no enzyme is linked to this step in the database
2. N1-acetylspermine + dioxygen + H2O => spermidine + 3-acetamidopropanal + hydrogen peroxide (EC 1.5.3.13; RXN-9940)
   enzyme: N1-acetylspermine oxidase, encoded by ORANGE1.1G013178M.G, ORANGE1.1G021822M.G
3. spermine + dioxygen + H2O => spermidine + 3-aminopropanal + hydrogen peroxide (EC 1.5.3.17, 1.5.3.16; RXN-9015)
   enzyme: spermine oxidase, encoded by ORANGE1.1G039105M.G, ORANGE1.1G041732M.G, ORANGE1.1G013178M.G, ORANGE1.1G004657M.G, ORANGE1.1G010995M.G, ORANGE1.1G046008M.G, ORANGE1.1G021822M.G, ORANGE1.1G004684M.G, ORANGE1.1G004458M.G, ORANGE1.1G010001M.G
4. acetyl-CoA + spermidine => N1-acetylspermidine + H+ + coenzyme A (EC 2.3.1.57; SPERMACTRAN-RXN)
   enzyme: diamine N-acetyltransferase, encoded by ORANGE1.1G029943M.G, ORANGE1.1G047585M.G, ORANGE1.1G030910M.G
   follows step 2
5. N1-acetylspermidine + dioxygen + H2O => putrescine + 3-acetamidopropanal + hydrogen peroxide (EC 1.5.3.13, 1.5.3.17; RXN-12091)
   enzyme: N1-acetylspermidine oxidase, encoded by ORANGE1.1G039105M.G, ORANGE1.1G041732M.G, ORANGE1.1G004657M.G, ORANGE1.1G010995M.G, ORANGE1.1G046008M.G, ORANGE1.1G004684M.G, ORANGE1.1G004458M.G, ORANGE1.1G010001M.G

Genes (13): ORANGE1.1G013178M.G, ORANGE1.1G021822M.G, ORANGE1.1G039105M.G, ORANGE1.1G041732M.G, ORANGE1.1G004657M.G, ORANGE1.1G010995M.G, ORANGE1.1G046008M.G, ORANGE1.1G004684M.G, ORANGE1.1G004458M.G, ORANGE1.1G010001M.G, ORANGE1.1G029943M.G, ORANGE1.1G047585M.G, ORANGE1.1G030910M.G

Identifier: PWY-6117
Synonyms: polyamine degradation I
Pathway class: Spermine and Spermidine Degradation
Expected taxonomic range: Opisthokonta; Apicomplexa
References: PMID 13678416, 16756494, 15221502, 17371265

Summary (from the reference record of this pathway):
General Background Polyamines such as spermine and spermidine are required for normal cellular function through their interaction with cellular macromolecules. They are critical regulators of cell growth, differentiation and death. Their metabolism is complex and many mechanisms regulate their levels to maintain polyamine homeostasis, including transcriptional, translational and post-translational regulation. Polyamine research has been of particular interest in the development of drugs to treat parasitic infections and cancer. Polyamines are found in all forms of life with the exception of the Methanobacteriales and Halobacteriales orders of archaea. In eukaryotic cells, the three polyamines spermine, spermidine and putrescine are biosynthesized from L-arginine (via L-ornithine) and L-methionine (see pathways spermine biosynthesis, spermidine biosynthesis I and putrescine biosynthesis III). Their degradation has been described as a retroconversion (or counter-conversion) of the biosynthetic process. Reviewed in [PMID 13678416] and [PMID 16756494]. Also see putrescine degradation III. About This Pathway In mammalian cells, the main mechanism for spermine and spermidine degradation involves the use of acetyl-CoA to convert them to N1-acetylated derivatives in the cytosol (a rate-limiting, or regulatory step) controlled by the inducible enzyme spermidine/spermine N1-acetyltransferase. This is followed by oxidation of the N1-acetylated derivatives in perosxisomes by a peroxisomal polyamine oxidase that has a preference for acetylated substrates. In addition, a cytosolic spermine oxidase degrades spermine to spermidine. The 3-aminopropanal formed in this reaction is an intermediate in β-alanine biosynthesis (see β-alanine biosynthesis I and β-alanine biosynthesis). The metabolic fate of 3-acetamidopropanal is unclear, although it may be metabolized within peroxisomes by aldehyde and alcohol dehydrogenases and may give rise to β-alanine via EC 3.5.1.21 (reviewed in [PMID 15221502]). Hydrogen peroxide may be degraded by peroxisomal catalase. In addition to their retroconversion to spermidine or putrescine, the N1-acetylated derivatives are also be exported from normal cells into the extracellular environment, as is putrescine. However, they are found in high concentration inside cancer cells, which links altered polyamine metabolism with carcinogenesis. This is an active field of research. The direct conversion of spermine to spermidine without acetylation, via spermine oxidase, is a more recent discovery and its significance to polyamine metabolism is under investigation. Reviewed in [PMID 13678416, 16756494] and [PMID 17371265].
